Other glycan degradation - Pantoea jilinensis
KEGG pathway pji00511
Organism: Pantoea jilinensis (Prokaryotes > Bacteria > Enterobacteria > Pantoea)
The steps and any description are KEGG's general ones. This genome's genes are matched to them by orthology.
Only part of this genome's gene assignments is listed here.
Class: Metabolism > Glycan biosynthesis and metabolism

Genes
* KTJ90_14890: beta-galactosidase [K01190; EC 3.2.1.23]
